EMBL GEMs Psychromonas ingrahamii 37: Citric Acid Cycle
Organism: Psychromonas ingrahamii 37
12 reactions and 22 genes.
The model file names no subsystems; reactions are grouped by the subsystem or pathway that their identifiers have in BiGG, VMH, KEGG or MetaCyc, so a group may be only a fragment of its pathway.

1. Fumarate reductase (FRD2)
   Fumarate + Menaquinol 8 → Menaquinone 8 + Succinate  (cytosol)
   Genes: WP_011771517.1 and WP_011771518.1 and WP_011771519.1 and WP_011771520.1

2. Succinyl-CoA synthetase (ADP-forming) (SUCOAS), EC 6.2.1.5
   ATP + Coenzyme A + Succinate ⇌ ADP + Phosphate + Succinyl-CoA  (cytosol)
   Genes: WP_011770550.1 and WP_011770551.1

3. Fumarate reductase (FRD3), EC 1.3.99.1
   2-Demethylmenaquinol 8 + Fumarate → 2-Demethylmenaquinone 8 + Succinate  (cytosol)
   Genes: WP_011771517.1 and WP_011771518.1 and WP_011771519.1 and WP_011771520.1

4. Fumarase (FUM), EC 4.2.1.2
   Fumarate + H2O ⇌ L-Malate  (cytosol)
   Genes: WP_011770082.1 or WP_011770305.1

5. Malate dehydrogenase (MDH), EC 1.1.1.37
   L-Malate + Nicotinamide adenine dinucleotide ⇌ H+ + Nicotinamide adenine dinucleotide - reduced + Oxaloacetate  (cytosol)
   Genes: WP_011768722.1 or WP_011769944.1

6. Citrate synthase (CS), EC 2.3.3.3
   Acetyl-CoA + H2O + Oxaloacetate → Citrate + Coenzyme A + H+  (cytosol)
   Genes: WP_011770558.1 or WP_011770893.1

7. Aconitase (ACONT), EC 4.2.1.3
   Citrate ⇌ Isocitrate  (cytosol)
   Genes: WP_011770425.1 or WP_011771157.1

8. Aconitase (half-reaction B, Isocitrate hydro-lyase) (ACONTb), EC 4.2.1.3
   Cis-Aconitate + H2O ⇌ Isocitrate  (cytosol)
   Genes: WP_011770425.1 or WP_011771157.1

9. Isocitrate dehydrogenase (NADP) (ICDHyr), EC 1.1.1.42
   Isocitrate + Nicotinamide adenine dinucleotide phosphate ⇌ 2-Oxoglutarate + CO2 + Nicotinamide adenine dinucleotide phosphate - reduced  (cytosol)
   Genes: WP_011769386.1

10. 2-Oxogluterate dehydrogenase (AKGDH), EC 2.3.1.61
   2-Oxoglutarate + Coenzyme A + Nicotinamide adenine dinucleotide → CO2 + Nicotinamide adenine dinucleotide - reduced + Succinyl-CoA  (cytosol)
   Genes: WP_011770553.1 and WP_011771181.1 and WP_041766437.1

11. Aconitase (half-reaction A, Citrate hydro-lyase) (ACONTa), EC 4.2.1.3
   Citrate ⇌ Cis-Aconitate + H2O  (cytosol)
   Genes: WP_011770425.1 or WP_011771157.1

12. Succinate dehydrogenase (SUCD1), EC 1.3.5.1
   Flavin adenine dinucleotide reduced + Fumarate → Flavin adenine dinucleotide oxidized + Succinate  (cytosol)
   Genes: WP_011770554.1 and WP_011770555.1 and WP_011770556.1 and WP_011770557.1

Genes: WP_011770425.1, WP_011771157.1, WP_011770553.1, WP_011771181.1, WP_041766437.1, WP_011770558.1, WP_011770893.1, WP_011771517.1, WP_011771518.1, WP_011771519.1, WP_011771520.1, WP_011770082.1, WP_011770305.1, WP_011769386.1, WP_011768722.1, WP_011769944.1, WP_011770554.1, WP_011770555.1, WP_011770556.1, WP_011770557.1, WP_011770550.1, WP_011770551.1